L-leucine biosynthesis in Chitinimonas arctica

Class: Amino-acid biosynthesis. Proteins placed by automatic annotation (unreviewed entries).

Sub-pathway: L-leucine from 3-methyl-2-oxobutanoate
Step 1 of 4: 2-isopropylmalate synthase (EC 2.3.3.13). Genes: leuA (FNU76_09535, A0A516SEL5)
  3-methyl-2-oxobutanoate + acetyl-CoA + H2O = (2S)-2-isopropylmalate + CoA + H(+) [RHEA:21524]
Step 2 of 4: 3-isopropylmalate dehydratase (EC 4.2.1.33). Genes: leuD (FNU76_01300, A0A516SAC7), leuC (FNU76_01305, A0A516SAM4)
  (2R,3S)-3-isopropylmalate = (2S)-2-isopropylmalate [RHEA:32287]
Step 3 of 4: 3-isopropylmalate dehydrogenase (EC 1.1.1.85). Genes: leuB (FNU76_01285, A0A516SAB9)
  (2R,3S)-3-isopropylmalate + NAD(+) = 4-methyl-2-oxopentanoate + CO2 + NADH [RHEA:32271]
